Thiamine metabolism - Phocaeicola coprophilus
KEGG pathway pcop00730
Organism: Phocaeicola coprophilus (Prokaryotes > Bacteria > Bacteroidota > Phocaeicola)
Projected from a reference pathway through KEGG orthologs, so not all of it need apply to this organism.
Class: Metabolism > Metabolism of cofactors and vitamins

Thiamine biosynthesis, prokaryotes, AIR (+ DXP/tyrosine) => TMP/TPP (module M00127, partly present)
1. Sulfur-carrier protein => Adenylyl-[sulfur-carrier protein]. Reaction R07459. No gene is listed for this step.
2. Adenylyl-[sulfur-carrier protein] => Thiocarboxy-[sulfur-carrier protein]. Reaction R07461. No gene is listed for this step.
3. New starting compound: L-Tyrosine => Iminoglycine. L-Tyrosine + S-Adenosyl-L-methionine + Reduced acceptor <=> Iminoglycine + 4-Cresol + 5'-Deoxyadenosine + L-Methionine + Acceptor (R10246, EC 4.1.99.19). Catalysed by 2-iminoacetate synthase: thiH (I6J50_04855), hydG (I6J50_05945).
4. 1-Deoxy-D-xylulose 5-phosphate + Iminoglycine + Thiocarboxy-[sulfur-carrier protein] => 2-[(2R,5Z)-2-Carboxy-4-methylthiazol-5(2H)-ylidene]ethyl phosphate. 1-Deoxy-D-xylulose 5-phosphate + Iminoglycine + Thiocarboxy-[sulfur-carrier protein] <=> 2-[(2R,5Z)-2-Carboxy-4-methylthiazol-5(2H)-ylidene]ethyl phosphate + Sulfur-carrier protein + 2 H2O (R10247, EC 2.8.1.10). Catalysed by thiazole synthase: I6J50_04865.
5. 2-[(2R,5Z)-2-Carboxy-4-methylthiazol-5(2H)-ylidene]ethyl phosphate => 2-(2-Carboxy-4-methylthiazol-5-yl)ethyl phosphate. Reaction R09977. No gene is listed for this step.
6. New starting compound: Aminoimidazole ribotide => 4-Amino-2-methyl-5-(phosphooxymethyl)pyrimidine. Aminoimidazole ribotide + S-Adenosyl-L-methionine <=> 4-Amino-2-methyl-5-(phosphooxymethyl)pyrimidine + 5'-Deoxyadenosine + L-Methionine + Formate + CO (R03472, EC 4.1.99.17). Catalysed by phosphomethylpyrimidine synthase: thiC (I6J50_04860).
7. 4-Amino-2-methyl-5-(phosphooxymethyl)pyrimidine => 4-Amino-5-hydroxymethyl-2-methylpyrimidine diphosphate. ATP + 4-Amino-2-methyl-5-(phosphooxymethyl)pyrimidine <=> ADP + 4-Amino-5-hydroxymethyl-2-methylpyrimidine diphosphate (R04509, EC 2.7.4.7). Catalysed by hydroxymethylpyrimidine/phosphomethylpyrimidine kinase: thiD (I6J50_08400).
8. 4-Amino-5-hydroxymethyl-2-methylpyrimidine diphosphate + 2-(2-Carboxy-4-methylthiazol-5-yl)ethyl phosphate => Thiamin monophosphate. 4-Amino-5-hydroxymethyl-2-methylpyrimidine diphosphate + 2-(2-Carboxy-4-methylthiazol-5-yl)ethyl phosphate <=> Thiamin monophosphate + Diphosphate + CO2 (R10712, EC 2.5.1.3). Catalysed by thiamine-phosphate pyrophosphorylase: I6J50_04845, I6J50_04870.
9. Thiamin monophosphate => Thiamin diphosphate. ATP + Thiamin monophosphate <=> ADP + Thiamin diphosphate (R00617, EC 2.7.4.16). Catalysed by thiamine-monophosphate kinase: thiL (I6J50_13175).

Thiamine salvage pathway, HMP/HET => TMP (module M00899, partly present)
1. 5-(2-Hydroxyethyl)-4-methylthiazole => 4-Methyl-5-(2-phosphooxyethyl)thiazole. Reaction R04448. No gene is listed for this step.
2. New starting compound: 4-Amino-5-hydroxymethyl-2-methylpyrimidine => 4-Amino-2-methyl-5-(phosphooxymethyl)pyrimidine. ATP + 4-Amino-5-hydroxymethyl-2-methylpyrimidine <=> ADP + 4-Amino-2-methyl-5-(phosphooxymethyl)pyrimidine (R03471, EC 2.7.1.49). Catalysed by hydroxymethylpyrimidine/phosphomethylpyrimidine kinase: thiD.
3. 4-Amino-2-methyl-5-(phosphooxymethyl)pyrimidine => 4-Amino-5-hydroxymethyl-2-methylpyrimidine diphosphate. Reaction R04509 (thiD), as in step 7 of module M00127.
4. 4-Amino-5-hydroxymethyl-2-methylpyrimidine diphosphate + 4-Methyl-5-(2-phosphooxyethyl)thiazole => Thiamin monophosphate. 4-Amino-5-hydroxymethyl-2-methylpyrimidine diphosphate + 4-Methyl-5-(2-phosphooxyethyl)thiazole <=> Diphosphate + Thiamin monophosphate (R03223, EC 2.5.1.3). Catalysed by thiamine-phosphate pyrophosphorylase: I6J50_04845, I6J50_04870.

Further reactions
Thiamin monophosphate => Thiamine. Thiamin monophosphate + H2O <=> Thiamine + Orthophosphate (R02135, EC 3.1.3.1, 3.1.3.100). Catalysed by alkaline phosphatase: I6J50_16840; ribosome biogenesis GTPase / thiamine phosphate phosphatase: rsgA (I6J50_17350).
Thiamine => Thiamin diphosphate. ATP + Thiamine <=> AMP + Thiamin diphosphate (R00619, EC 2.7.6.2). Catalysed by thiamine pyrophosphokinase: I6J50_07685.
Thiamin diphosphate => Thiamin monophosphate. Thiamin diphosphate + H2O <=> Thiamin monophosphate + Orthophosphate (R00615, EC 3.6.1.-). Catalysed by ribosome biogenesis GTPase / thiamine phosphate phosphatase: rsgA.
Thiamin diphosphate => Thiamin triphosphate. Thiamin diphosphate + ADP <=> Thiamin triphosphate + AMP (R11319, EC 2.7.4.3). Catalysed by adenylate kinase: I6J50_00535.
D-Glyceraldehyde 3-phosphate + Pyruvate => 1-Deoxy-D-xylulose 5-phosphate. Pyruvate + D-Glyceraldehyde 3-phosphate <=> 1-Deoxy-D-xylulose 5-phosphate + CO2 (R05636, EC 2.2.1.7). Catalysed by 1-deoxy-D-xylulose-5-phosphate synthase: I6J50_17540.
